# Drug metabolism - other enzymes - Balaenoptera musculus (blue whale)
KEGG pathway bmus00983
Organism: Balaenoptera musculus (blue whale) (Eukaryotes > Animals > Mammals > Artiodactyla)
Projected from a reference pathway through KEGG orthologs, so not all of it need apply to this organism.
Class: Metabolism > Xenobiotics biodegradation and metabolism

Reactions
Capecitabine (JAN/USP/INN) => 5'-Deoxy-5-fluorocytidine. Capecitabine + H2O <=> 5'-Deoxy-5-fluorocytidine + 1-Pentanol + CO2 (R08220, EC 3.1.1.1). Catalysed by carboxylesterase 1: CES1 (118885678); carboxylesterase 2: 118884746.
5'-Deoxy-5-fluorocytidine => Doxifluridine (JP19/INN). 5'-Deoxy-5-fluorocytidine + H2O <=> 5'-Deoxy-5-fluorouridine + Ammonia (R08221, EC 3.5.4.5). Catalysed by cytidine deaminase: CDA (118905116).
Fluorouracil (JP19/USP/INN) => 5,6-Dihydro-5-fluorouracil. 5-FU + NADPH + H+ <=> 5,6-Dihydro-5-fluorouracil + NADP+ (R08226, EC 1.3.1.2). Catalysed by dihydropyrimidine dehydrogenase (NADP+): DPYD (118881008).
5,6-Dihydro-5-fluorouracil => alpha-Fluoro-beta-ureidopropionic acid. 5,6-Dihydro-5-fluorouracil + H2O <=> alpha-Fluoro-beta-ureidopropionic acid (R08227, EC 3.5.2.2). Catalysed by dihydropyrimidinase: DPYS (118883814).
alpha-Fluoro-beta-ureidopropionic acid => alpha-Fluoro-beta-alanine. alpha-Fluoro-beta-ureidopropionic acid + H2O <=> alpha-Fluoro-beta-alanine + CO2 + Ammonia (R08228, EC 3.5.1.6). Catalysed by beta-ureidopropionase: UPB1 (118880217).
Fluorouracil (JP19/USP/INN) <=> 5-Fluorouridine. 5-FU + alpha-D-Ribose 1-phosphate <=> 5-Fluorouridine + Orthophosphate (R08229, EC 2.4.2.3). Catalysed by uridine phosphorylase: UPP2 (118897839), UPP1 (118900871).
5-Fluorouridine => 5-Fluorouridine monophosphate. 5-Fluorouridine + ATP <=> 5-Fluorouridine monophosphate + ADP (R08232, EC 2.7.1.48). Catalysed by uridine kinase: UCKL1 (118880796), UCK1 (118896736), UCK2 (118903091).
5-Fluorouridine monophosphate => 5-Fluorouridine diphosphate. ATP + 5-Fluorouridine monophosphate <=> ADP + 5-Fluorouridine diphosphate (R11891, EC 2.7.4.14). Catalysed by UMP-CMP kinase: CMPK1 (118881835).
5-Fluorouridine diphosphate => 5-Fluorodeoxyuridine diphosphate. 5-Fluorodeoxyuridine diphosphate + Thioredoxin disulfide + H2O <=> 5-Fluorouridine diphosphate + Thioredoxin (R11893, EC 1.17.4.1). Catalysed by ribonucleoside-diphosphate reductase subunit M1: RRM1 (118899367); ribonucleoside-diphosphate reductase subunit M2: 118897756, RRM2 (118906419), RRM2B (118883704).
5-Fluorodeoxyuridine diphosphate => 5-Fluorodeoxyuridine triphosphate. ATP + 5-Fluorodeoxyuridine diphosphate <=> ADP + 5-Fluorodeoxyuridine triphosphate (R11895, EC 2.7.4.6). Catalysed by nucleoside-diphosphate kinase: NME7 (118892856), NME1 (118886977), NME3 (118881167), NME4 (118881967), NME6 (118903189).
5-Fluorodeoxyuridine triphosphate => 5-Fluorodeoxyuridine monophosphate. 5-Fluorodeoxyuridine triphosphate + H2O <=> 5-Fluorodeoxyuridine monophosphate + Diphosphate (R11896, EC 3.6.1.23). Catalysed by dUTP diphosphatase: 118904260, 118886548, 118881153, DUT (118890329).
5-Fluorodeoxyuridine monophosphate => 5-Fluorodeoxyuridine diphosphate. ATP + 5-Fluorodeoxyuridine monophosphate <=> ADP + 5-Fluorodeoxyuridine diphosphate (R11892, EC 2.7.4.14). Catalysed by UMP-CMP kinase: CMPK1.
5-Fluorouridine diphosphate => 5-Fluorouridine triphosphate. ATP + 5-Fluorouridine diphosphate <=> ADP + 5-Fluorouridine triphosphate (R11894, EC 2.7.4.6). Catalysed by nucleoside-diphosphate kinase: NME7, NME1, NME3, NME4, NME6.
Floxuridine (USP/INN) => 5-Fluorodeoxyuridine monophosphate. 5-Fluorodeoxyuridine + ATP <=> 5-Fluorodeoxyuridine monophosphate + ADP (R08233, EC 2.7.1.21). Catalysed by thymidine kinase: TK2 (118885835), TK1 (118886130).
Fluorouracil (JP19/USP/INN) => 5-Fluorouridine monophosphate. 5-FU + 5-Phospho-alpha-D-ribose 1-diphosphate <=> 5-Fluorouridine monophosphate + Diphosphate (R08231, EC 2.4.2.10). Catalysed by uridine monophosphate synthetase: UMPS (118894991).
Mercaptopurine (INN) => 6-Thiourate. 6-Mercaptopurine + 2 H2O + 2 Oxygen <=> 6-Thiourate + 2 Hydrogen peroxide (R08235, EC 1.17.3.2). Catalysed by xanthine dehydrogenase/oxidase: XDH (118906138).
Mercaptopurine (INN) => 6-Methylmercaptopurine. 6-Mercaptopurine + S-Adenosyl-L-methionine <=> 6-Methylmercaptopurine + S-Adenosyl-L-homocysteine (R08236, EC 2.1.1.67). Catalysed by thiopurine S-methyltransferase: TPMT (118904496).
6-Methylmercaptopurine => 6-Methylthiopurine 5'-monophosphate ribonucleotide. 6-Methylmercaptopurine + 5-Phospho-alpha-D-ribose 1-diphosphate <=> 6-Methylthiopurine 5'-monophosphate ribonucleotide + Diphosphate (R08238, EC 2.4.2.8). Catalysed by hypoxanthine phosphoribosyltransferase: 118899808, 118900717, 118888365, 118894955, HPRT1 (118889029), 118901954.
Mercaptopurine (INN) => 6-Thioinosine-5'-monophosphate. 6-Mercaptopurine + 5-Phospho-alpha-D-ribose 1-diphosphate <=> 6-Thioinosine-5'-monophosphate + Diphosphate (R08237, EC 2.4.2.8). Catalysed by hypoxanthine phosphoribosyltransferase: 118899808, 118900717, 118888365, 118894955, HPRT1, 118901954.
6-Thioinosine-5'-monophosphate => 6-Methylthiopurine 5'-monophosphate ribonucleotide. 6-Thioinosine-5'-monophosphate + S-Adenosyl-L-methionine <=> 6-Methylthiopurine 5'-monophosphate ribonucleotide + S-Adenosyl-L-homocysteine (R08239, EC 2.1.1.67). Catalysed by thiopurine S-methyltransferase: TPMT.
6-Thioinosine-5'-monophosphate => 6-Thioxanthine 5'-monophosphate. 6-Thioinosine-5'-monophosphate + NAD+ + H2O <=> 6-Thioxanthine 5'-monophosphate + NADH + H+ (R08240, EC 1.1.1.205). Catalysed by IMP dehydrogenase: 118894021, IMPDH1 (118901002), IMPDH2 (118903265).
6-Thioxanthine 5'-monophosphate => 6-Thioguanosine monophosphate. 6-Thioxanthine 5'-monophosphate + ATP + L-Glutamine + H2O <=> 6-Thioguanosine monophosphate + AMP + Diphosphate + L-Glutamate (R08244, EC 6.3.5.2). Catalysed by GMP synthase (glutamine-hydrolysing): 118904229, GMPS (118894621).
6-Thioguanosine monophosphate => 6-Methylthioguanosine monophosphate. 6-Thioguanosine monophosphate + S-Adenosyl-L-methionine <=> 6-Methylthioguanosine monophosphate + S-Adenosyl-L-homocysteine (R08246, EC 2.1.1.67). Catalysed by thiopurine S-methyltransferase: TPMT.
6-Mercaptopurine ribonucleoside triphosphate => 6-Thioinosine-5'-monophosphate. 6-Mercaptopurine ribonucleoside triphosphate + H2O <=> 6-Thioinosine-5'-monophosphate + Diphosphate (R08243, EC 3.6.1.66). Catalysed by XTP/dITP diphosphohydrolase: ITPA (118882060).
Tioguanine (INN) => 6-Thioguanosine monophosphate. Thioguanine + 5-Phospho-alpha-D-ribose 1-diphosphate <=> 6-Thioguanosine monophosphate + Diphosphate (R08245, EC 2.4.2.8). Catalysed by hypoxanthine phosphoribosyltransferase: 118899808, 118900717, 118888365, 118894955, HPRT1, 118901954.
Isoniazid (JP19/USP/INN) => N-Acetylisoniazid. Acetyl-CoA + Isoniazid <=> CoA + N-Acetylisoniazid (R08248, EC 2.3.1.5). Catalysed by arylamine N-acetyltransferase: 118889524.
N-Acetylisoniazid => Isonicotinic acid + Acetylhydrazine. N-Acetylisoniazid + H2O <=> Acetylhydrazine + Isonicotinic acid (R08249, EC 3.1.1.1). Catalysed by carboxylesterase 1: CES1.
Acetylhydrazine => N,N'-Diacetylhydrazine. Acetyl-CoA + Acetylhydrazine <=> CoA + N,N'-Diacetylhydrazine (R08250, EC 2.3.1.5). Catalysed by arylamine N-acetyltransferase: 118889524.
Hydrazine => Acetylhydrazine. Acetyl-CoA + Hydrazine <=> CoA + Acetylhydrazine (R11902, EC 2.3.1.5). Catalysed by arylamine N-acetyltransferase: 118889524.
Acetylhydrazine => Hepatotoxins. Acetylhydrazine + NADPH + H+ + Oxygen <=> Hepatotoxins + NADP+ + H2O (R11904, EC 1.14.14.-). Catalysed by cytochrome P450 family 2 subfamily E1: 118882825.
Hepatotoxins => R-S-Glutathione. Hepatotoxins + Glutathione <=> R-S-Glutathione (R11905, EC 2.5.1.18). Catalysed by glutathione S-transferase: 118904328, GSTA4 (118904420), 118886122, 118880294, MGST3 (118880897), 118906906, 118906907, 118882351, MGST2 (118895776), MGST1 (118902175), GSTO2 (118882666), 118882667, 118903559; glutathione S-transferase P: GSTP1 (118899700), 118900275.
Isoniazid (JP19/USP/INN) => Hydrazine + Isonicotinic acid. Isoniazid + H2O <=> Isonicotinic acid + Hydrazine (R08251, EC 3.1.1.1). Catalysed by carboxylesterase 1: CES1.
Irinotecan (INN) => SN-38. Irinotecan + H2O <=> SN-38 + 1,4'-Bipiperidine-1'-carboxylic acid (R08255, EC 3.1.1.1). Catalysed by carboxylesterase 1: CES1; carboxylesterase 2: 118884746.
SN-38 => SN38 glucuronide. SN-38 + UDP-glucuronate <=> SN38 glucuronide + UDP (R08259, EC 2.4.1.17). Catalysed by glucuronosyltransferase: 118898000, UGT1A1 (118898302), 118895164, 118895705, 118896066.
SN38 glucuronide => SN-38. SN38 glucuronide + H2O <=> SN-38 + D-Glucuronate (R08260, EC 3.2.1.31). Catalysed by beta-glucuronidase: GUSB (118880640).
NPC => SN-38. NPC + H2O <=> SN-38 + 4-Amino-1-piperidinecarboxylic acid (R08258, EC 3.1.1.1). Catalysed by carboxylesterase 1: CES1; carboxylesterase 2: 118884746.
Isoniazid (JP19/USP/INN) => Isonicotinoyl radical. Isoniazid + Hydrogen peroxide <=> Isonicotinoyl radical + Diimine + 2 H2O (R11906, EC 1.11.2.2). Catalysed by myeloperoxidase: MPO (118886850).

Compounds on the reference map, across all species
NAD+; NADP+; R-S-Glutathione; 6-Mercaptopurine; 5-Fluorodeoxyuridine monophosphate; 6-Thioinosine-5'-monophosphate; Hydrazine; Fluoroacetate; Azathioprine; Isoniazid; Isonicotinic acid; Acetylhydrazine; N-Acetylisoniazid; Thioguanine; 5-FU; SN-38; SN38 glucuronide; 5-Fluorodeoxyuridine; Capecitabine; Tegafur; 5'-Deoxy-5-fluorouridine; Carmofur; APC; NPC; 6-Thiourate; 6-Methylmercaptopurine; 6-Methylthiopurine 5'-monophosphate ribonucleotide; 6-Mercaptopurine ribonucleoside 5'-diphosphate; 6-Mercaptopurine ribonucleoside triphosphate; 6-Thioxanthine 5'-monophosphate; 6-Thioguanosine monophosphate; 6-Methylthioguanosine monophosphate; 1-Methyl-4-nitroimidazole; N,N'-Diacetylhydrazine; Isonicotinylglycine; Isoniazid pyruvate; Isoniazid alpha-ketoglutaric acid; 5,6-Dihydro-5-fluorouracil; alpha-Fluoro-beta-ureidopropionic acid; alpha-Fluoro-beta-alanine; 5-Fluorouridine; 5-Fluorouridine monophosphate; 5'-Deoxy-5-fluorocytidine; Irinotecan; 5-Fluorouridine diphosphate; 5-Fluorouridine triphosphate; 5-Fluorodeoxyuridine diphosphate; 5-Fluorodeoxyuridine triphosphate; Isonicotinoyl radical; Hepatotoxins; Isonicotinoyl-NAD adduct; Isonicotinoyl-NADP adduct
